Protein lipoylation via endogenous pathway in Scophthalmus maximus

Class: Protein modification. Proteins placed by automatic annotation (unreviewed entries).

Sub-pathway: protein N(6)-(lipoyl)lysine from octanoyl-[acyl-carrier-protein]
Step 1 of 2: lipoyl(octanoyl) transferase (EC 2.3.1.181). Genes: SMAX5B_017159 (A0A2U9B6C3)
  octanoyl-[ACP] + L-lysyl-[protein] = N(6)-octanoyl-L-lysyl-[protein] + holo-[ACP] + H(+) [RHEA:17665]
Step 2 of 2: lipoyl synthase (EC 2.8.1.8). Genes: LIAS (SMAX5B_007582, A0A2U9BNF6)
  [[Fe-S] cluster scaffold protein carrying a second [4Fe-4S](2+) cluster] + N(6)-octanoyl-L-lysyl-[protein] + 2 oxidized [2Fe-2S]-[ferredoxin] + 2 S-adenosyl-L-methionine + 4 H(+) = [[Fe-S] cluster scaffold protein] + N(6)-[(R)-dihydrolipoyl]-L-lysyl-[protein] + 4 Fe(3+) + 2 hydrogen sulfide + 2 5'-deoxyadenosine + 2 L-methionine + 2 reduced [2Fe-2S]-[ferredoxin] [RHEA:16585]
